# Protein modification > phosphorylation > AGC protein kinase superfamily > protein kinase (MAST)

Organism: Magnolia biondii
Source: MapMan bin assignment (PLAZA 5.0)

Genes assigned to this bin (3):
- MBI12_g16611_MAGBIO
- MBI13_g00569_MAGBIO
- MBI16_g17454_MAGBIO

Identifier: 18.4.6.1
Parent bin: Protein modification > phosphorylation > AGC protein kinase superfamily
